Organism: Liquorilactobacillus cacaonum DSM 21116. Proteins placed by automatic annotation (unreviewed entries).

Sub-pathway: IMP from 5-formamido-1-(5-phospho-D-ribosyl)imidazole-4-carboxamide
Step 1 of 1: IMP cyclohydrolase (EC 3.5.4.10); phosphoribosylaminoimidazolecarboxamide formyltransferase (EC 2.1.2.3). Genes: purH (FC80_GL001228, A0A0R2CQB4)
  IMP + H2O = 5-formamido-1-(5-phospho-D-ribosyl)imidazole-4-carboxamide [RHEA:18445]
  (6R)-10-formyltetrahydrofolate + 5-amino-1-(5-phospho-beta-D-ribosyl)imidazole-4-carboxamide = 5-formamido-1-(5-phospho-D-ribosyl)imidazole-4-carboxamide + (6S)-5,6,7,8-tetrahydrofolate [RHEA:22192]

Sub-pathway: N(1)-(5-phospho-D-ribosyl)glycinamide from 5-phospho-alpha-D-ribose 1-diphosphate
Step 1 of 2: amidophosphoribosyltransferase (EC 2.4.2.14). Genes: purF (FC80_GL001231, A0A0R2CPG0)
  5-phospho-beta-D-ribosylamine + L-glutamate + diphosphate = 5-phospho-alpha-D-ribose 1-diphosphate + L-glutamine + H2O [RHEA:14905]
Step 2 of 2: phosphoribosylamine--glycine ligase (EC 6.3.4.13). Genes: purD (FC80_GL001227, A0A0R2CG78)
  5-phospho-beta-D-ribosylamine + glycine + ATP = N(1)-(5-phospho-beta-D-ribosyl)glycinamide + ADP + phosphate + H(+) [RHEA:17453]

Sub-pathway: N(2)-formyl-N(1)-(5-phospho-D-ribosyl)glycinamide from N(1)-(5-phospho-D-ribosyl)glycinamide (10-formyl THF route)
Step 1 of 1: phosphoribosylglycinamide formyltransferase 1 (EC 2.1.2.2). Genes: purN (FC80_GL001229, A0A0R2CFQ0)
  N(1)-(5-phospho-beta-D-ribosyl)glycinamide + (6R)-10-formyltetrahydrofolate = N(2)-formyl-N(1)-(5-phospho-beta-D-ribosyl)glycinamide + (6S)-5,6,7,8-tetrahydrofolate + H(+) [RHEA:15053]

Sub-pathway: 5-amino-1-(5-phospho-D-ribosyl)imidazole from N(2)-formyl-N(1)-(5-phospho-D-ribosyl)glycinamide
Step 1 of 2: phosphoribosylformylglycinamidine synthase (EC 6.3.5.3). Genes: purL (FC80_GL001232, A0A0R2CG91), purS (FC80_GL001234, A0A0R2CQ19)
  N(2)-formyl-N(1)-(5-phospho-beta-D-ribosyl)glycinamide + L-glutamine + ATP + H2O = 2-formamido-N(1)-(5-O-phospho-beta-D-ribosyl)acetamidine + L-glutamate + ADP + phosphate + H(+) [RHEA:17129]
Step 1 of 2: phosphoribosylformylglycinamidine synthase (EC 6.3.5.3); glutaminase (EC 3.5.1.2). Genes: purQ (FC80_GL001233, A0A0R2CPM6)
  N(2)-formyl-N(1)-(5-phospho-beta-D-ribosyl)glycinamide + L-glutamine + ATP + H2O = 2-formamido-N(1)-(5-O-phospho-beta-D-ribosyl)acetamidine + L-glutamate + ADP + phosphate + H(+) [RHEA:17129]
  L-glutamine + H2O = L-glutamate + NH4(+) [RHEA:15889]
Step 2 of 2: phosphoribosylformylglycinamidine cyclo-ligase (EC 6.3.3.1). Genes: purM (FC80_GL001230, A0A0R2CF95)
  2-formamido-N(1)-(5-O-phospho-beta-D-ribosyl)acetamidine + ATP = 5-amino-1-(5-phospho-beta-D-ribosyl)imidazole + ADP + phosphate + H(+) [RHEA:23032]

Sub-pathway: 5-amino-1-(5-phospho-D-ribosyl)imidazole-4-carboxylate from 5-amino-1-(5-phospho-D-ribosyl)imidazole (N5-CAIR route)
Step 1 of 2: 5-(carboxyamino)imidazole ribonucleotide synthase (EC 6.3.4.18). Genes: purK (FC80_GL001237, A0A0R2CF40)
  5-amino-1-(5-phospho-beta-D-ribosyl)imidazole + hydrogencarbonate + ATP = 5-carboxyamino-1-(5-phospho-D-ribosyl)imidazole + ADP + phosphate + 2 H(+) [RHEA:19317]
Step 2 of 2: 5-(carboxyamino)imidazole ribonucleotide mutase (EC 5.4.99.18). Genes: purE (FC80_GL001238, A0A0R2CGI6)
  5-carboxyamino-1-(5-phospho-D-ribosyl)imidazole + H(+) = 5-amino-1-(5-phospho-D-ribosyl)imidazole-4-carboxylate [RHEA:13193]

Sub-pathway: 5-amino-1-(5-phospho-D-ribosyl)imidazole-4-carboxamide from 5-amino-1-(5-phospho-D-ribosyl)imidazole-4-carboxylate
Step 1 of 2: phosphoribosylaminoimidazolesuccinocarboxamide synthase (EC 6.3.2.6). Genes: purC (FC80_GL001235, A0A0R2CF28)
  5-amino-1-(5-phospho-D-ribosyl)imidazole-4-carboxylate + L-aspartate + ATP = (2S)-2-[5-amino-1-(5-phospho-beta-D-ribosyl)imidazole-4-carboxamido]succinate + ADP + phosphate + 2 H(+) [RHEA:22628]
Step 2 of 2: adenylosuccinate lyase (EC 4.3.2.2). Genes: FC80_GL001236 (A0A0R2CF06)
  N(6)-(1,2-dicarboxyethyl)-AMP = fumarate + AMP [RHEA:16853]
  (2S)-2-[5-amino-1-(5-phospho-beta-D-ribosyl)imidazole-4-carboxamido]succinate = 5-amino-1-(5-phospho-beta-D-ribosyl)imidazole-4-carboxamide + fumarate [RHEA:23920]

Pathway: IMP biosynthesis via de novo pathway (purine metabolism) in Liquorilactobacillus cacaonum DSM 21116.
